# alpha-Linolenic acid metabolism - Agromyces intestinalis
KEGG pathway ail00592
Organism: Agromyces intestinalis (Prokaryotes > Bacteria > Actinomycetota > Agromyces)
Derived from the reference map by orthology, which does not show that the pathway is active here.
Only part of this genome's gene assignments is listed here.
Class: Metabolism > Lipid metabolism

## Reactions
  3-Oxo-OPC8-CoA => OPC6-CoA. OPC6-CoA + Acetyl-CoA <=> CoA + 3-Oxo-OPC8-CoA (R07891, EC 2.3.1.16). Catalysed by acetyl-CoA acyltransferase: FLP10_03750.
  3-Oxo-OPC6-CoA => OPC4-CoA. OPC4-CoA + Acetyl-CoA <=> CoA + 3-Oxo-OPC6-CoA (R07895, EC 2.3.1.16). Catalysed by acetyl-CoA acyltransferase: FLP10_03750.
  3-Oxo-OPC4-CoA => (+)-7-Isojasmonic acid CoA. (+)-7-Isojasmonic acid CoA + Acetyl-CoA <=> CoA + 3-Oxo-OPC4-CoA (R07899, EC 2.3.1.16). Catalysed by acetyl-CoA acyltransferase: FLP10_03750.
